Butanoate metabolism in Photobacterium phosphoreum
Subsystem of Photobacterium_phosphoreum_S20_bc16_testmultiplegenomes (TheMEMOLab/SalmonMicrobialGenomeAtlas_SMGA), a genome-scale metabolic model of Photobacterium phosphoreum. It holds 6 reactions and 6 genes.

1. (S)-3-Hydroxybutanoyl-coa[c] 3-epimerase (3HBCOAE)
   (S)-3-hydroxybutanoyl-CoA(4-) <=> (R)-3-hydroxybutanoyl-CoA(4-)  (cytosol)
   Genes: Photobacterium_phosphoreum_S20_bc16__testmultiplegenomes.RAST.CDS.1811 or Photobacterium_phosphoreum_S20_bc16__testmultiplegenomes.RAST.CDS.979

2. acetolactate decarboxylase (ACLDC), EC 4.1.1.5
   (S)-2-Acetolactate + proton => (R)-Acetoin + Carbon dioxide  (cytosol)
   Genes: Photobacterium_phosphoreum_S20_bc16__testmultiplegenomes.RAST.CDS.2980

3. glutaryl-CoA dehydrogenase (GLUTCOADH2)
   Flavin adenine dinucleotide oxidized + glutaryl-CoA(5-) + proton => crotonoyl-CoA(4-) + Carbon dioxide + Flavin adenine dinucleotide reduced  (cytosol)
   Genes: Photobacterium_phosphoreum_S20_bc16__testmultiplegenomes.RAST.CDS.712

4. acyl-CoA dehydrogenase (butanoyl-CoA) (ACOAD1), EC 1.3.1.44, 1.3.1.9, 1.3.99.2
   crotonoyl-CoA(4-) + proton + Nicotinamide adenine dinucleotide - reduced <=> Butanoyl-CoA + Nicotinamide adenine dinucleotide  (cytosol)
   Genes: Photobacterium_phosphoreum_S20_bc16__testmultiplegenomes.RAST.CDS.711

5. acyl-CoA dehydrogenase (butanoyl-CoA) (ACOAD1fi)
   Butanoyl-CoA + Flavin adenine dinucleotide oxidized => crotonoyl-CoA(4-) + Flavin adenine dinucleotide reduced  (cytosol)
   Genes: Photobacterium_phosphoreum_S20_bc16__testmultiplegenomes.RAST.CDS.712

6. succinate-semialdehyde dehydrogenase (NADP), reversible (SSALyr)
   Water + Nicotinamide adenine dinucleotide phosphate + Succinic semialdehyde <=> 2 proton + Nicotinamide adenine dinucleotide phosphate - reduced + Succinate  (cytosol)
   Genes: Photobacterium_phosphoreum_S20_bc16__testmultiplegenomes.RAST.CDS.2854